Organism: Limimaricola hongkongensis DSM 17492. Proteins placed by automatic annotation (unreviewed entries).

Member: phosphatidylglycerol--prolipoprotein diacylglyceryl transferase (EC 2.5.1.145). Genes: lgt (Lokhon_02443, A0A017H8U1)
  L-cysteinyl-[prolipoprotein] + a 1,2-diacyl-sn-glycero-3-phospho-(1'-sn-glycerol) = an S-1,2-diacyl-sn-glyceryl-L-cysteinyl-[prolipoprotein] + sn-glycerol 1-phosphate + H(+) [RHEA:56712]

Pathway: lipoprotein biosynthesis (diacylglyceryl transfer) (protein modification) in Limimaricola hongkongensis DSM 17492.
